Gut microbiome atlas model msp_0257: Reactions with no subsystem (part 1 of 3)
Organism: unclassified Prevotella (metagenomic species pangenome msp_0257)
491 reactions.

1. Triphosphate phosphohydrolase, EC 3.6.1.25, 3.6.1.1
   Phosphate + PPi -> H2O + Triphosphate  (cytosol)

2. adenylate kinase (Inorganic triphosphate), EC 2.7.4.3
   AMP + H+ + Triphosphate <-> ADP + PPi  (cytosol)

3. Adenosine 3',5'-bisphosphate 3'(2')-phosphohydrolase, EC 3.1.3.7
   H2O + Adenosine 3-5-bisphosphate -> Phosphate + AMP + H+  (cytosol)

4. Acetyl-CoA:glycine C-acetyltransferase, EC 2.3.1.29
   CoA + 2-Amino-acetoacetate -> Acetyl-CoA + Glycine  (cytosol)

5. Acetyl-CoA:maltose O-acetyltransferase, EC 2.3.1.79
   Acetyl-CoA + Maltose -> CoA + Acetyl-maltose  (cytosol)

6. Acyl-CoA:beta-D-galactoside 6-acetyltransferase, EC 2.3.1.18
   Acetyl-CoA + beta-D-Galactoside -> CoA + 6-Acetyl-beta-D-galactoside  (cytosol)

7. Acetyl-CoA:heparan-alpha-D-glucosaminide N-acetyltransferase, EC 2.3.1.78
   Acetyl-CoA + Heparan sulfate alpha-D-glucosaminide <-> CoA + Heparan sulfate N-acetyl-alpha-D-glucosaminide  (cytosol)

8. Acetyl-CoA:S-substituted L-cysteine N-acetyltransferase, EC 2.3.1.80
   Acetyl-CoA + R-S-Alanine -> CoA + Mercapturonate  (cytosol)

9. D-glucose O-acetyltransferase, EC 2.3.1.79
   Acetyl-CoA + D-Glucose -> CoA + 6-Acetyl-D-glucose  (cytosol)

10. Spermidine acetyltransferase (N8), EC 2.3.1.57
   Acetyl-CoA + Spermidine -> CoA + H+ + N8-Acetylspermidine  (cytosol)

11. Spermidine acetyltransferase (spermine), EC 2.3.1.57
   2 Acetyl-CoA + Spermine -> 2 CoA + 2 H+ + N1,N12-Diacetylspermine  (cytosol)

12. acetyl-CoA:phosphinothricin N-acetyltransferase, EC 2.3.1.183
   Acetyl-CoA + Phosphinothricin <-> CoA + N-Acetylphinothricin  (cytosol)

13. Biomass_Bacteria
   54.613 H2O + 59.98 ATP + 0.001787 NAD + 4.5e-05 NADH + 0.000335 NADPH + 0.000112 NADP + 0.000168 CoA + 0.01128 NH3 + 0.000223 FAD + 0.000223 Pyridoxal phosphate + 0.000223 S-Adenosyl-L-methionine + 0.000279 Acetyl-CoA + 0.2557 L-Glutamate + 0.000223 Heme + 0.003008 Mn2+ + 0.5953 Glycine + 0.003008 Zn2+ + 0.4991 L-Alanine + 0.2091 GTP + 0.3334 L-Lysine + 0.2342 L-Aspartate + 0.000223 GSH + 0.00376 Sulfate + 0.2874 L-Arginine + 0.1298 CTP + 0.2557 L-Glutamine + 0.2097 L-Serine + 0.000223 TPP + 0.003008 Cu2+ + 0.1493 L-Methionine + 0.1401 UTP + 0.004512 Ca2+ + 0.05523 L-Tryptophan + 0.18 L-Phenylalanine + 0.134 L-Tyrosine + 3.1e-05 Malonyl-CoA + 9.8e-05 Succinyl-CoA + 0.08899 L-Cysteine + 0.000223 Tetrahydrofolate + 0.004512 Cl- + 0.4378 L-Leucine + 0.02481 dATP + 0.03327 Putrescine + 0.0921 L-Histidine + 0.000223 5-10-Methylenetetrahydrofolate + 0.2148 L-Proline + 0.2342 L-Asparagine + 0.003008 Co2+ + 0.4119 L-Valine + 0.2465 L-Threonine + 0.000223 10-Formyltetrahydrofolate + 0.000223 Chorismate + 0.000223 Riboflavin + 0.02561 dGTP + 0.007519 Mg + 0.006744 Spermidine + 0.2823 L-Isoleucine + 0.000223 5-Methyltetrahydrofolate + 0.02561 dCTP + 0.02481 TTP + 0.000223 Siroheme + 5.5e-05 Bactoprenyl diphosphate + 0.006767 Fe2+ + 0.006767 fe3 + 0.001345 two linked disacharide tripeptide murein units (uncrosslinked, middle of chain) + 0.000605 two disacharide linked murein units, tripeptide crosslinked tetrapeptide (A2pm->D-ala) (middle of chain) + 0.005381 two linked disacharide tetrapeptide murein units (uncrosslinked, middle of chain) + 0.005448 two disacharide linked murein units, tetrapeptide corsslinked tetrapeptide (A2pm->D-ala) (middle of chain) + 0.000673 three disacharide linked murein units (tetrapeptide crosslinked tetrapeptide (A2pm->D-ala) & tetrapeptide corsslinked tetrapeptide (A2pm->D-ala)) (middle of chain) -> 59.81 ADP + 58.8062 Phosphate + 0.7498 PPi + 59.81 H+ + Biomass  (cytosol)

14. Glycodeoxycholate amidohydrolase, EC 3.5.1.24
   H2O + Glycodeoxycholate <-> Glycine + Deoxycholate  (cytosol)

15. glycine-cleavage complex (lipoamide), mitochondrial, EC 1.4.4.2
   Glycine + H+ + Lipoamide <-> CO2 + S-aminomethyldihydrolipoamide  (cytosol)

16. thiazole phosphate synthesis (xylulose 5-phosphate), yeast-specific
   Glycine + H+ + L-Cysteine + D-Xylulose5-phosphate + O-Acetyl-L-homoserine -> 3 H2O + CO2 + NH3 + Pyruvate + Acetate + GABA + 4-Methyl-5--2-phosphoethyl-thiazole  (cytosol)

17. Cystathionine L-homocysteine-lyase (deaminating), EC 4.4.1.8
   H2O + Cystathionine <-> NH3 + Pyruvate + Homocysteine  (cytosol)

18. 2-Acetolactate pyruvate-lyase (carboxylating), EC 2.2.1.6
   TPP + ALCTT <-> Pyruvate + 2-Hydroxyethyl-ThPP  (cytosol)

19. rxn05938, EC 1.2.7.1
   CoA + Pyruvate + Oxidizedferredoxin -> CO2 + Acetyl-CoA + H+ + Reducedferredoxin  (cytosol)

20. L-Glutamate:ferredoxin oxidoreductase (transaminating), EC 1.4.7.1
   2 L-Glutamate + Oxidizedferredoxin <-> 2-Oxoglutarate + L-Glutamine + 2 H+ + Reducedferredoxin  (cytosol)

21. 4-Hydroxy-L-glutamate:2-oxoglutarate aminotransferase, EC 2.6.1.23, 2.6.1.1
   2-Oxoglutarate + 4-Hydroxy-L-glutamate <-> L-Glutamate + 4-Hydroxy-2-oxoglutarate  (cytosol)

22. 10-Formyltetrahydrofolate:L-glutamate ligase (ADP-forming), EC 6.3.2.12, 6.3.2.17
   ATP + L-Glutamate + 10-Formyltetrahydrofolate -> ADP + Phosphate + H+ + 10-Formyl-THF-L-glutamate  (cytosol)

23. 10-Formyltetrahydrofolyl L-glutamate:L-glutamate gamma-ligase, EC 6.3.2.17
   ATP + L-Glutamate + 10-Formyl-THF-L-glutamate -> ADP + Phosphate + H+ + 10-Formyl-THF-polyglutamate  (cytosol)

24. Oxalosuccinate:NADP+ oxidoreductase (decarboxylating), EC 1.1.1.42
   NADPH + CO2 + 2-Oxoglutarate -> NADP + 2 H+ + Oxalosuccinate  (cytosol)

25. 2-oxoglutarate synthase (rev), EC 1.2.7.3
   CO2 + H+ + Succinyl-CoA + Reducedferredoxin <-> CoA + 2-Oxoglutarate + Oxidizedferredoxin  (cytosol)

26. rxn11732, EC 1.1.1.95
   NADH + 2-Oxoglutarate + H+ -> NAD + 2-Hydroxyglutarate  (cytosol)

27. 2-oxobutanoate:ferredoxin 2-oxidoreductase (CoA-propionylating), EC 1.2.7.1, 1.2.7.2
   CoA + 2-Oxobutyrate + Oxidizedferredoxin <-> CO2 + H+ + Propionyl-CoA + Reducedferredoxin  (cytosol)

28. 3-(indol-3-yl)pyruvate:ferredoxin oxidoreductase, EC 1.2.7.8
   CO2 + H+ + S-2-(Indol-3-yl)acetyl-CoA + Reducedferredoxin -> CoA + Indolepyruvate + Oxidizedferredoxin  (cytosol)

29. PDH2, EC 1.2.7.1
   CoA + Pyruvate + FMN + H+ -> CO2 + Acetyl-CoA + FMNH2  (cytosol)

30. TMDSf, EC 2.1.1.45
   5-10-Methylenetetrahydrofolate + dUMP + FMNH2 <-> FMN + Tetrahydrofolate + dTMP  (cytosol)

31. 5,6,7,8-Tetrahydrofolate:NAD+ oxidoreductase, EC 1.5.1.3
   NAD + Tetrahydrofolate -> NADH + 3 H+ + Folate  (cytosol)

32. 5,6,7,8-Tetrahydrofolate:NADP+ oxidoreductase, EC 1.5.1.3
   NADP + Tetrahydrofolate -> NADPH + 3 H+ + Folate  (cytosol)

33. rxn90004, EC 2.7.1.40
   Pyruvate + dCTP <-> Phosphoenolpyruvate + dCDP  (cytosol)

34. CTP:pyruvate O2-phosphotransferase, EC 2.7.1.40
   Phosphoenolpyruvate + CDP -> Pyruvate + CTP  (cytosol)

35. rxn90005, EC 2.7.1.40
   Pyruvate + TTP <-> Phosphoenolpyruvate + dTDP  (cytosol)

36. UTP:pyruvate O2-phosphotransferase, EC 2.7.1.40
   UDP + Phosphoenolpyruvate -> Pyruvate + UTP  (cytosol)

37. UTP:D-fructose-6-phosphate 1-phosphotransferase, EC 2.7.1.11
   UTP + D-fructose-6-phosphate -> UDP + D-fructose-1,6-bisphosphate  (cytosol)

38. UTP:Sedoheptulose 7-phosphate 1-phosphotransferase, EC 2.7.1.11
   UTP + Sedoheptulose7-phosphate -> UDP + Sedoheptulose 1,7-bisphosphate  (cytosol)

39. UDP-N-acetylglucosamine diphosphorylase, EC 2.7.7.23
   UTP + N-Acetyl-D-glucosamine1-phosphate <-> PPi + UDP-N-acetyl-D-galactosamine  (cytosol)

40. UDP-N-acetyl-D-galactosamine:D-glucuronyl-N-acetyl-1,3-beta-D-, EC 2.4.1.175
   UDP-N-acetyl-D-galactosamine + D-Glucuronyl-N-acetyl-1,3-beta-D-galactosaminylproteoglycan <-> UDP + N-Acetyl-beta-D-galactosaminyl-1,4-beta-D-glucuronyl-N-acetyl-1,3- beta-D-galactosaminylproteoglycan  (cytosol)

41. UDP-N-acetyl-D-galactosamine pyrophosphohydrolase (periplasm), EC 3.6.1.45
   H2O + UDP-N-acetyl-D-galactosamine -> UMP + N-Acetyl-D-galactosamine 1-phosphate  (cytosol)

42. UDPMurAc(oyl-L-Ala-D-gamma-Glu-L-Lys-D-Ala-D-Ala):undecaprenyl-, EC 2.7.8.13
   Undecaprenylphosphate + UDP-N-acetylmuramoyl-L-alanyl-D-glutamyl-L-lysyl-D-alanyl-D-alanine <-> UMP + N-acetylmuramoyl-L-alanyl-D-glutamyl-L-lysyl-D-alanyl-D-alanine-diphosphoundecaprenol  (cytosol)

43. UDP-N-acetylglucosamine-N-acetylmuramyl-(pentapeptide)pyrophosphoryl-undecaprenol N-acetylglucosamine transferase, EC 2.4.1.227
   UDP-N-acetylglucosamine + N-acetylmuramoyl-L-alanyl-D-glutamyl-L-lysyl-D-alanyl-D-alanine-diphosphoundecaprenol <-> UDP + Undecaprenyl-diphospho-N-acetylmuramoyl-(N-acetylglucosamine)-L-alanyl-D-glutamyl-L-lysyl-D-alanyl-D-alanine  (cytosol)

44. Undecaprenyl-diphospho-N-acetylmuramoyl-(N-acetylglucosamine)-, EC 6.3.1.2
   ATP + NH3 + Undecaprenyl-diphospho-N-acetylmuramoyl-(N-acetylglucosamine)-L-alanyl-D-glutamyl-L-lysyl-D-alanyl-D-alanine -> ADP + Phosphate + H+ + Undecaprenyl-diphospho-N-acetylmuramoyl-(N-acetylglucosamine)-L-alanyl-D-glutaminyl-L-lysyl-D-alanyl-D-alanine  (cytosol)

45. L-Alanyl-tRNA:UDP-N-acetylmuramoyl-L-alanyl-D-glutamyl-L-lysyl-D-, EC 2.3.2.10
   Undecaprenyl-diphospho-N-acetylmuramoyl-(N-acetylglucosamine)-L-alanyl-D-glutaminyl-L-lysyl-D-alanyl-D-alanine + 5 Glycyl-tRNA(Gly) -> 5 H+ + Undecaprenyl-diphospho-N-acetylmuramoyl-(N-acetylglucosamine)-L- alanyl-D-glutaminyl-L-lysyl-(glycyl)5-D-alanyl-D-alanine + 5 tRNA(Gly)  (cytosol)

46. L-Alanyl-tRNA:UDP-N-acetylmuramoyl-L-alanyl-D-glutamyl-L-lysyl-D-, EC 2.3.2.10
   4 H+ + Undecaprenyl-diphospho-N-acetylmuramoyl-(N-acetylglucosamine)-L- alanyl-D-isoglutaminyl-L-lysyl-(glycyl)5-D-alanyl-D-alanine + 5 tRNA(Gly) -> Undecaprenyl-diphospho-N-acetylmuramoyl-(N-acetylglucosamine)-L-alanyl-D-isoglutaminyl-L-lysyl-D-alanyl-D-alanine + 5 Glycyl-tRNA(Gly)  (cytosol)

47. L-Alanyl-tRNA:UDP-N-acetylmuramoyl-L-alanyl-D-glutamyl-L-lysyl-D-, EC 2.3.2.10
   Undecaprenyl-diphospho-N-acetylmuramoyl-(N-acetylglucosamine)-L-alanyl-D-glutaminyl-meso-2,6-diaminopimeloyl-D-alanyl-D-alanine + 5 Glycyl-tRNA(Gly) -> 5 H+ + Undecaprenyl-diphospho-N-acetylmuramoyl-(N-acetylglucosamine)-L- alanyl-D-glutaminyl-meso-2,6-diaminopimeloyl-(glycyl)5-D-alanyl-D- alanine + 5 tRNA(Gly)  (cytosol)

48. N-acetyl-D-galactosamine 1-phosphatase (periplasm), EC 3.1.3.10
   H2O + N-Acetyl-D-galactosamine 1-phosphate -> Phosphate + H+ + N-Acetyl-D-chondrosamine  (cytosol)

49. ITP:pyruvate O2-phosphotransferase, EC 2.7.1.40
   Phosphoenolpyruvate + IDP -> Pyruvate + ITP  (cytosol)

50. ITP:D-fructose-6-phosphate 1-phosphotransferase, EC 2.7.1.11
   ITP + D-fructose-6-phosphate -> IDP + D-fructose-1,6-bisphosphate  (cytosol)

51. adentylate kinase (ITP), EC 2.7.4.3
   AMP + ITP <-> ADP + IDP  (cytosol)

52. ITP:Sedoheptulose 7-phosphate 1-phosphotransferase, EC 2.7.1.11
   ITP + Sedoheptulose7-phosphate -> IDP + Sedoheptulose 1,7-bisphosphate  (cytosol)

53. CTP:D-fructose-6-phosphate 1-phosphotransferase, EC 2.7.1.11
   CTP + D-fructose-6-phosphate -> CDP + D-fructose-1,6-bisphosphate  (cytosol)

54. CTP:Sedoheptulose 7-phosphate 1-phosphotransferase, EC 2.7.1.11
   CTP + Sedoheptulose7-phosphate -> CDP + Sedoheptulose 1,7-bisphosphate  (cytosol)

55. CTP:N-acylneuraminate cytidylyltransferase, EC 2.7.7.43
   CTP + N-Acylneuraminate -> PPi + CMP-N-acylneuraminate  (cytosol)

56. CDP-diacylglycerol synthetase (n-C12:0), EC 2.7.7.41
   CTP + 1,2-didodecanoyl-sn-glycerol 3-phosphate <-> PPi + CDP-1,2-didodecanoylglycerol  (cytosol)

57. Phosphatidylglycerol synthase (n-C12:0), EC 2.7.8.5
   Glycerol-3-phosphate + CDP-1,2-didodecanoylglycerol <-> CMP + Phosphatidylglycerophosphate didodecanoyl  (cytosol)

58. phosphatidylglycerol phosphate phosphatase (n-C14:0), EC 3.1.3.27
   H2O + Phosphatidylglycerophosphate didodecanoyl -> Phosphate + H+ + Phosphatidylglycerol didodecanoyl  (cytosol)

59. Phosphatidylserine syntase (n-C12:0), EC 2.7.8.8
   L-Serine + CDP-1,2-didodecanoylglycerol -> CMP + H+ + phosphatidylserine didodecanoyl  (cytosol)

60. Phosphatidylserine decarboxylase (n-C12:0), EC 4.1.1.65
   2 H+ + phosphatidylserine didodecanoyl <-> CO2 + phosphatidylethanolamine didodecanoyl  (cytosol)

61. CDP-diacylglycerol synthetase (n-C14:0), EC 2.7.7.41
   CTP + 1,2-ditetradecanoyl-sn-glycerol 3-phosphate <-> PPi + CDP-1,2-ditetradecanoylglycerol  (cytosol)

62. Phosphatidylglycerol synthase (n-C14:0), EC 2.7.8.5
   Glycerol-3-phosphate + CDP-1,2-ditetradecanoylglycerol <-> CMP + Phosphatidylglycerophosphate ditetradecanoyl  (cytosol)

63. phosphatidylglycerol phosphate phosphatase (n-C14:0), EC 3.1.3.27
   H2O + Phosphatidylglycerophosphate ditetradecanoyl -> Phosphate + H+ + Phosphatidylglycerol ditetradecanoyl  (cytosol)

64. Phosphatidylserine syntase (n-C14:0), EC 2.7.8.8
   L-Serine + CDP-1,2-ditetradecanoylglycerol -> CMP + H+ + phosphatidylserine ditetradecanoyl  (cytosol)

65. Phosphatidylserine decarboxylase (n-C14:0), EC 4.1.1.65
   2 H+ + phosphatidylserine ditetradecanoyl <-> CO2 + phosphatidylethanolamine ditetradecanoyl  (cytosol)

66. CDP-diacylglycerol synthetase (n-C14:1), EC 2.7.7.41
   CTP + 1,2-ditetradec-7-enoyl-sn-glycerol 3-phosphate <-> PPi + CDP-1,2-ditetradec-7-enoylglycerol  (cytosol)

67. Phosphatidylglycerol synthase (n-C14:1), EC 2.7.8.5
   Glycerol-3-phosphate + CDP-1,2-ditetradec-7-enoylglycerol <-> CMP + Phosphatidylglycerophosphate ditetradec-7-enoyl  (cytosol)

68. phosphatidylglycerol phosphate phosphatase (n-C14:1), EC 3.1.3.27
   H2O + Phosphatidylglycerophosphate ditetradec-7-enoyl -> Phosphate + H+ + Phosphatidylglycerol ditetradec-7-enoyl  (cytosol)

69. Phosphatidylserine syntase (n-C14:1), EC 2.7.8.8
   L-Serine + CDP-1,2-ditetradec-7-enoylglycerol -> CMP + H+ + phosphatidylserine ditetradec-7-enoyl  (cytosol)

70. Phosphatidylserine decarboxylase (n-C14:1), EC 4.1.1.65
   2 H+ + phosphatidylserine ditetradec-7-enoyl <-> CO2 + phosphatidylethanolamine ditetradec-7-enoyl  (cytosol)

71. CDP-diacylglycerol synthetase (n-C16:0), EC 2.7.7.41
   CTP + 1,2-dihexadecanoyl-sn-glycerol 3-phosphate <-> PPi + CDP-1,2-dihexadecanoylglycerol  (cytosol)

72. Phosphatidylglycerol synthase (n-C16:0), EC 2.7.8.5
   Glycerol-3-phosphate + CDP-1,2-dihexadecanoylglycerol -> CMP + Phosphatidylglycerophosphate dihexadecanoyl  (cytosol)

73. phosphatidylglycerol phosphate phosphatase (n-C16:0), EC 3.1.3.27
   H2O + Phosphatidylglycerophosphate dihexadecanoyl -> Phosphate + H+ + Phosphatidylglycerol dihexadecanoyl  (cytosol)

74. Phosphatidylserine syntase (n-C16:0), EC 2.7.8.8
   L-Serine + CDP-1,2-dihexadecanoylglycerol -> CMP + H+ + phosphatidylserine dihexadecanoyl  (cytosol)

75. Phosphatidylserine decarboxylase (n-C16:0), EC 4.1.1.65
   2 H+ + phosphatidylserine dihexadecanoyl <-> CO2 + phosphatidylethanolamine dihexadecanoyl  (cytosol)

76. CDP-diacylglycerol synthetase (n-C16:1), EC 2.7.7.41
   CTP + 1,2-dihexadec-9-enoyl-sn-glycerol 3-phosphate <-> PPi + CDP-1,2-dihexadec-9-enoylglycerol  (cytosol)

77. Phosphatidylglycerol synthase (n-C16:1), EC 2.7.8.5
   Glycerol-3-phosphate + CDP-1,2-dihexadec-9-enoylglycerol <-> CMP + Phosphatidylglycerophosphate dihexadec-9-enoyl  (cytosol)

78. phosphatidylglycerol phosphate phosphatase (n-C16:1), EC 3.1.3.27
   H2O + Phosphatidylglycerophosphate dihexadec-9-enoyl -> Phosphate + H+ + Phosphatidylglycerol dihexadec-9-enoyl  (cytosol)

79. cyclopropane fatty acid synthase (Phosphatidylglycerol, n-C16:0), EC 2.1.1.79
   2 S-Adenosyl-L-methionine + Phosphatidylglycerol dihexadec-9-enoyl -> 2 S-Adenosyl-homocysteine + 2 H+ + cyclopropane phosphatidylglycerol dihexadec-9,10-cyclo-anoyl  (cytosol)

80. S-adenosyl-L-methionine:cobalt-factor-II C20-methyltransferase, EC 2.1.1.151
   S-Adenosyl-L-methionine + Cobalt-precorrin 2 <-> S-Adenosyl-homocysteine + H+ + Cobalt-precorrin 3  (cytosol)

81. uroporphyrinogen methyltransferase, EC 2.1.1.107
   2 S-Adenosyl-L-methionine + UroporphyrinogenIII <-> 2 S-Adenosyl-homocysteine + 4 H+ + Sirohydrochlorin  (cytosol)

82. sirohydrochlorin ferrochelatase
   Fe2+ + Sirohydrochlorin <-> 2 H+ + Siroheme  (cytosol)

83. Phosphatidylserine syntase (n-C16:1), EC 2.7.8.8
   L-Serine + CDP-1,2-dihexadec-9-enoylglycerol -> CMP + H+ + phosphatidylserine dihexadec-9-enoyl  (cytosol)

84. Phosphatidylserine decarboxylase (n-C16:1), EC 4.1.1.65
   2 H+ + phosphatidylserine dihexadec-9-enoyl <-> CO2 + phosphatidylethanolamine dihexadec-9enoyl  (cytosol)

85. cyclopropane fatty acid synthase (Phosphatidylethanolamine, n-C16:0), EC 2.1.1.79
   2 S-Adenosyl-L-methionine + phosphatidylethanolamine dihexadec-9enoyl -> 2 S-Adenosyl-homocysteine + 3 H+ + cyclopropane phosphatidylethanolamine dihexadec-9,10-cyclo-anoyl  (cytosol)

86. CDP-diacylglycerol synthetase (n-C18:0), EC 2.7.7.41
   CTP + 1,2-dioctadecanoyl-sn-glycerol 3-phosphate <-> PPi + CDP-1,2-dioctadecanoylglycerol  (cytosol)

87. Phosphatidylglycerol synthase (n-C18:0), EC 2.7.8.5
   Glycerol-3-phosphate + CDP-1,2-dioctadecanoylglycerol <-> CMP + Phosphatidylglycerophosphate dioctadecanoyl  (cytosol)

88. phosphatidylglycerol phosphate phosphatase (n-C18:0), EC 3.1.3.27
   H2O + Phosphatidylglycerophosphate dioctadecanoyl -> Phosphate + H+ + Phosphatidylglycerol dioctadecanoyl  (cytosol)

89. Phosphatidylserine syntase (n-C18:0), EC 2.7.8.8
   L-Serine + CDP-1,2-dioctadecanoylglycerol -> CMP + H+ + phosphatidylserine dioctadecanoyl  (cytosol)

90. Phosphatidylserine decarboxylase (n-C18:0), EC 4.1.1.65
   2 H+ + phosphatidylserine dioctadecanoyl <-> CO2 + phosphatidylethanolamine dioctadecanoyl  (cytosol)

91. CDP-diacylglycerol synthetase (n-C18:1), EC 2.7.7.41
   CTP + 1,2-dioctadec-11-enoyl-sn-glycerol 3-phosphate <-> PPi + CDP-1,2-dioctadec-11-enoylglycerol  (cytosol)

92. Phosphatidylglycerol synthase (n-C18:1), EC 2.7.8.5
   Glycerol-3-phosphate + CDP-1,2-dioctadec-11-enoylglycerol <-> CMP + Phosphatidylglycerophosphate dioctadec-11-enoyl  (cytosol)

93. phosphatidylglycerol phosphate phosphatase (n-C18:1), EC 3.1.3.27
   H2O + Phosphatidylglycerophosphate dioctadec-11-enoyl -> Phosphate + H+ + Phosphatidylglycerol dioctadec-11-enoyl  (cytosol)

94. cyclopropane fatty acid synthase (Phosphatidylglycerol, n-C18:0), EC 2.1.1.79
   2 S-Adenosyl-L-methionine + Phosphatidylglycerol dioctadec-11-enoyl -> 2 S-Adenosyl-homocysteine + 2 H+ + cyclopropane phosphatidylglycerol dioctadec-11,12-cyclo-anoyl  (cytosol)

95. Phosphatidylserine syntase (n-C18:1), EC 2.7.8.8
   L-Serine + CDP-1,2-dioctadec-11-enoylglycerol -> CMP + H+ + phosphatidylserine dioctadec-11-enoyl  (cytosol)

96. Phosphatidylserine decarboxylase (n-C18:1), EC 4.1.1.65
   2 H+ + phosphatidylserine dioctadec-11-enoyl <-> CO2 + phosphatidylethanolamine dioctadec-11-enoyl  (cytosol)

97. cyclopropane fatty acid synthase (Phosphatidylethanolamine, n-C18:0), EC 2.1.1.79
   2 S-Adenosyl-L-methionine + phosphatidylethanolamine dioctadec-11-enoyl -> 2 S-Adenosyl-homocysteine + 3 H+ + cyclopropane phosphatidylethanolamine dioctadec-11,12-cyclo-anoyl  (cytosol)

98. ribonucleoside-triphosphate reductase (CTP) (flavodoxin)
   CTP + flavodoxin (reduced) <-> H2O + dCTP + flavodoxin (oxidized)  (cytosol)

99. flavodoxin reductase (NADPH), EC 1.18.1.2
   NADPH + H+ + flavodoxin (oxidized) <-> NADP + flavodoxin (reduced)  (cytosol)

100. ribonucleoside-triphosphate reductase (ATP) (flavodoxin)
   ATP + flavodoxin (reduced) <-> H2O + dATP + flavodoxin (oxidized)  (cytosol)

101. rxn90003, EC 2.7.2.3
   H+ + dATP + 3-Phosphoglycerate <-> dADP + 1,3-Bisphospho-D-glycerate  (cytosol)

102. rxn90002, EC 2.7.2.3
   H+ + 3-Phosphoglycerate + dGTP <-> 1,3-Bisphospho-D-glycerate + dGDP  (cytosol)

103. mevalonate kinase (ctp), EC 2.7.1.36
   CTP + Mevalonic acid -> CDP + 5-phosphomevalonate  (cytosol)

104. phosphopantothenate-cysteine ligase, EC 6.3.2.5
   CTP + L-Cysteine + 4-phosphopantothenate -> Phosphate + H+ + CDP + (R)-4'-Phosphopantothenoyl-L-cysteine  (cytosol)

105. isoheptadecanoyl-phosphatidate cytidylyltransferase, EC 2.7.7.41
   CTP + 1,2-diisoheptadecanoyl-sn-glycerol 3-phosphate <-> PPi + CDP-1,2-diisoheptadecanoylglycerol  (cytosol)

106. isoheptadecanoyl-CDPdiacylglycerol-serine O-phosphatidyltransferase, EC 2.7.8.8
   L-Serine + CDP-1,2-diisoheptadecanoylglycerol -> CMP + H+ + Diisoheptadecanoylphosphatidylserine  (cytosol)

107. isoheptadecanoyl-CDPdiacylglycerol:sn-glycerol-3-phosphate 3-phosphatidyltransferase, EC 2.7.8.5
   Glycerol-3-phosphate + CDP-1,2-diisoheptadecanoylglycerol -> CMP + Diisoheptadecanoylphosphatidylglycerophosphate  (cytosol)

108. isoheptadecanoyl-Phosphatidylglycerophosphate phosphohydrolase, EC 3.1.3.27
   H2O + Diisoheptadecanoylphosphatidylglycerophosphate -> Phosphate + H+ + Diisoheptadecanoylphosphatidylglycerol  (cytosol)

109. anteisoheptadecanoyl-phosphatidate cytidylyltransferase, EC 2.7.7.41
   CTP + 1,2-dianteisoheptadecanoyl-sn-glycerol 3-phosphate <-> PPi + CDP-1,2-dianteisoheptadecanoylglycerol  (cytosol)

110. anteisoheptadecanoyl-CDPdiacylglycerol-serine O-phosphatidyltransferase, EC 2.7.8.8
   L-Serine + CDP-1,2-dianteisoheptadecanoylglycerol -> CMP + H+ + Dianteisoheptadecanoylphosphatidylserine  (cytosol)

111. anteisoheptadecanoyl-CDPdiacylglycerol:sn-glycerol-3-phosphate 3-phosphatidyltransferase, EC 2.7.8.5
   Glycerol-3-phosphate + CDP-1,2-dianteisoheptadecanoylglycerol -> CMP + Dianteisoheptadecanoylphosphatidylglycerophosphate  (cytosol)

112. anteisoheptadecanoyl-Phosphatidylglycerophosphate phosphohydrolase, EC 3.1.3.27
   H2O + Dianteisoheptadecanoylphosphatidylglycerophosphate -> Phosphate + H+ + Dianteisoheptadecanoylphosphatidylglycerol  (cytosol)

113. isotetradecanoyl-phosphatidate cytidylyltransferase, EC 2.7.7.41
   CTP + 1,2-diisotetradecanoyl-sn-glycerol 3-phosphate <-> PPi + CDP-1,2-diisotetradecanoylglycerol  (cytosol)

114. isotetradecanoyl-CDPdiacylglycerol-serine O-phosphatidyltransferase, EC 2.7.8.8
   L-Serine + CDP-1,2-diisotetradecanoylglycerol -> CMP + H+ + Diisotetradecanoylphosphatidylserine  (cytosol)

115. isotetradecanoyl-CDPdiacylglycerol:sn-glycerol-3-phosphate 3-phosphatidyltransferase, EC 2.7.8.5
   Glycerol-3-phosphate + CDP-1,2-diisotetradecanoylglycerol -> CMP + Diisotetradecanoylphosphatidylglycerophosphate  (cytosol)

116. isotetradecanoyl-Phosphatidylglycerophosphate phosphohydrolase, EC 3.1.3.27
   H2O + Diisotetradecanoylphosphatidylglycerophosphate -> Phosphate + H+ + Diisotetradecanoylphosphatidylglycerol  (cytosol)

117. isopentadecanoyl-phosphatidate cytidylyltransferase, EC 2.7.7.41
   CTP + 1,2-diisopentadecanoyl-sn-glycerol 3-phosphate <-> PPi + CDP-1,2-diisopentadecanoylglycerol  (cytosol)

118. isopentadecanoyl-CDPdiacylglycerol-serine O-phosphatidyltransferase, EC 2.7.8.8
   L-Serine + CDP-1,2-diisopentadecanoylglycerol -> CMP + H+ + Diisopentadecanoylphosphatidylserine  (cytosol)

119. isopentadecanoyl-CDPdiacylglycerol:sn-glycerol-3-phosphate 3-phosphatidyltransferase, EC 2.7.8.5
   Glycerol-3-phosphate + CDP-1,2-diisopentadecanoylglycerol -> CMP + Diisopentadecanoylphosphatidylglycerophosphate  (cytosol)

120. isopentadecanoyl-Phosphatidylglycerophosphate phosphohydrolase, EC 3.1.3.27
   H2O + Diisopentadecanoylphosphatidylglycerophosphate -> Phosphate + H+ + Diisopentadecanoylphosphatidylglycerol  (cytosol)

121. anteisopentadecanoyl-phosphatidate cytidylyltransferase, EC 2.7.7.41
   CTP + 1,2-dianteisopentadecanoyl-sn-glycerol 3-phosphate <-> PPi + CDP-1,2-dianteisopentadecanoylglycerol  (cytosol)

122. anteisopentadecanoyl-CDPdiacylglycerol-serine O-phosphatidyltransferase, EC 2.7.8.8
   L-Serine + CDP-1,2-dianteisopentadecanoylglycerol -> CMP + H+ + Dianteisopentadecanoylphosphatidylserine  (cytosol)

123. anteisopentadecanoyl-CDPdiacylglycerol:sn-glycerol-3-phosphate 3-phosphatidyltransferase, EC 2.7.8.5
   Glycerol-3-phosphate + CDP-1,2-dianteisopentadecanoylglycerol -> CMP + Dianteisopentadecanoylphosphatidylglycerophosphate  (cytosol)

124. anteisopentadecanoyl-Phosphatidylglycerophosphate phosphohydrolase, EC 3.1.3.27
   H2O + Dianteisopentadecanoylphosphatidylglycerophosphate -> Phosphate + H+ + Dianteisopentadecanoylphosphatidylglycerol  (cytosol)

125. isohexadecanoyl-phosphatidate cytidylyltransferase, EC 2.7.7.41
   CTP + 1,2-diisohexadecanoyl-sn-glycerol 3-phosphate <-> PPi + CDP-1,2-diisohexadecanoylglycerol  (cytosol)

126. isohexadecanoyl-CDPdiacylglycerol-serine O-phosphatidyltransferase, EC 2.7.8.8
   L-Serine + CDP-1,2-diisohexadecanoylglycerol -> CMP + H+ + Diisohexadecanoylphosphatidylserine  (cytosol)

127. isohexadecanoyl-CDPdiacylglycerol:sn-glycerol-3-phosphate 3-phosphatidyltransferase, EC 2.7.8.5
   Glycerol-3-phosphate + CDP-1,2-diisohexadecanoylglycerol -> CMP + Diisohexadecanoylphosphatidylglycerophosphate  (cytosol)

128. isohexadecanoyl-Phosphatidylglycerophosphate phosphohydrolase, EC 3.1.3.27
   H2O + Diisohexadecanoylphosphatidylglycerophosphate -> Phosphate + H+ + Diisohexadecanoylphosphatidylglycerol  (cytosol)

129. (S)-2-Aceto-2-hydroxybutanoate pyruvate-lyase (carboxylating), EC 2.2.1.6
   2-Oxobutyrate + 2-Hydroxyethyl-ThPP -> TPP + 2-Aceto-2-hydroxybutanoate  (cytosol)

130. D-xylulose-5-phosphate:thiamin diphosphate, EC 2.2.1.1, 2.2.1.3
   TPP + D-Xylulose5-phosphate <-> Glyceraldehyde3-phosphate + 2-(1,2-Dihydroxyethyl)-TPP  (cytosol)

131. D-Sedoheptulose-7-phosphate:thiamin diphosphate, EC 2.2.1.1
   TPP + Sedoheptulose7-phosphate <-> ribose-5-phosphate + 2-(1,2-Dihydroxyethyl)-TPP  (cytosol)

132. thiamin diphosphatase, extracellular, EC 3.1.3.2
   2 H2O + TPP -> 2 Phosphate + 2 H+ + Thiamin  (cytosol)

133. Taurodeoxycholate amidohydrolase, EC 3.5.1.24
   H2O + Taurodeoxycholate <-> Taurine + Deoxycholate  (cytosol)

134. ATP:D-fructose 6-phosphotransferase, EC 2.7.1.1, 2.7.1.4
   ATP + D-Fructose -> ADP + D-fructose-6-phosphate  (cytosol)

135. Pyrophosphate:D-fructose-6-phosphate 1-phosphotransferase, EC 2.7.1.90
   PPi + D-fructose-6-phosphate -> Phosphate + H+ + D-fructose-1,6-bisphosphate  (cytosol)

136. D-Glucose-6-phosphate ketol-isomerase, EC 5.3.1.9
   D-glucose-6-phosphate <-> D-fructose-6-phosphate  (cytosol)

137. D-Mannose-6-phosphate ketol-isomerase, EC 5.3.1.8
   D-mannose-6-phosphate <-> D-fructose-6-phosphate  (cytosol)

138. 6-Phospho-beta-D-glucosyl-(1,4)-D-gluxose glucohydrolase, EC 3.2.1.86
   H2O + cellobiose 6-phoshate -> D-Glucose + D-glucose-6-phosphate  (cytosol)

139. Amylomaltase (maltohexaose), EC 2.4.1.25
   Maltose + Maltohexaose <-> D-Glucose + Maltoheptaose  (cytosol)

140. Glucokinase, EC 2.7.1.2
   ATP + D-Glucose -> ADP + beta-D-Glucose 6-phosphate  (cytosol)

141. beta-glucosidase (methyl-alpha-D-glucoside), EC 3.2.1.21
   H2O + alpha-Methyl-D-glucoside <-> D-Glucose + Methanol  (cytosol)

142. beta-glucosidase, EC 3.2.1.21
   H2O + beta-Methylglucoside <-> D-Glucose + Methanol  (cytosol)

143. Protein-L-glutamate-O4-methyl-ester acylhydrolase, EC 3.1.1.61
   H2O + Protein glutamate methyl ester <-> H+ + Methanol + Protein glutamate  (cytosol)

144. S-Adenosyl-L-methionine:protein-L-glutamate O-methyltransferase, EC 2.1.1.80
   S-Adenosyl-L-methionine + Protein glutamate -> S-Adenosyl-homocysteine + Protein glutamate methyl ester  (cytosol)

145. Glycerophosphodiester glycerophosphohydrolase, EC 3.1.4.46
   H2O + Glycerophosphodiester -> Alcohol + Glycerol-3-phosphate  (cytosol)

146. thiol-containing-reductant:hydroperoxide oxidoreductase, EC 1.11.1.15
   H2O + Alcohol + R-S-S-R -> 2 RSH + ROOH  (cytosol)

147. thiol-containing-reductant:hydroperoxide oxidoreductase, EC 1.11.1.15
   2 RSH + ROOH <-> H2O + ROH + R-S-S-R  (cytosol)

148. G3POA_BS, EC 2.3.1.15
   Glycerol-3-phosphate + 0.1 Palmitoyl-CoA + 0.03 strcoa + 0.03 Myristoyl-CoA + 0.07 fa11coa + 0.17 fa12coa + 0.01 fa1coa + 0.2 fa3coa + 0.34 fa4coa + 0.05 fa6coa <-> CoA + 0.01 1ag3p_BS  (cytosol)

149. glycerol-3-phosphate O-acyltransferase, EC 2.3.1.15
   Glycerol-3-phosphate + 0.1 Palmitoyl-CoA + 0.03 strcoa + 0.03 Myristoyl-CoA + 0.07 Iso-C17:0 CoA + 0.17 Anteiso-C17:0 CoA + 0.01 Iso-C14:0 CoA + 0.2 Iso-C15:0 CoA + 0.34 Anteiso-C15:0 CoA + 0.05 Iso-C16:0 CoA <-> CoA + 0.01 1ag3p_BS  (cytosol)

150. glycerol-3-phosphate acyltransferase (C12:0), EC 2.3.1.15
   Glycerol-3-phosphate + Dodecanoyl-ACP -> ACP + 1-dodecanoyl-sn-glycerol 3-phosphate  (cytosol)

151. tetradecanoyl-ACP:[acyl-carrier-protein] transferase, EC 2.3.1.1
   CoA + Myristoyl-ACP <-> Myristoyl-CoA + ACP  (cytosol)

152. myristoyl-glycerol-3-phosphate O-acyltransferase, EC 2.3.1.15
   Glycerol-3-phosphate + Myristoyl-CoA -> CoA + 1-tetradecanoyl-sn-glycerol 3-phosphate  (cytosol)